Acetyl-CoA biosynthesis in Phytoactinopolyspora alkaliphila

Class: Metabolic intermediate biosynthesis. Proteins placed by automatic annotation (unreviewed entries).

Sub-pathway: acetyl-CoA from acetate
Step 1 of 2: acetate kinase (EC 2.7.2.1). Genes: ackA (G1H11_07485, A0A6N9YJP5)
  acetate + ATP = acetyl phosphate + ADP [RHEA:11352]
Step 2 of 2: phosphate acetyltransferase (EC 2.3.1.8). Genes: pta (G1H11_07495, A0A6N9YJM9)
  acetyl-CoA + phosphate = acetyl phosphate + CoA [RHEA:19521]
